Tetrahydrofolylpolyglutamate biosynthesis in Eptatretus burgeri

Class: Cofactor biosynthesis. Proteins placed by automatic annotation (unreviewed entries).

Member: tetrahydrofolate synthase (EC 6.3.2.17). Genes: ENSEBUG00000012308.1 (A0A8C4QUT6)
  (6S)-5,6,7,8-tetrahydrofolyl-(gamma-L-Glu)(n) + L-glutamate + ATP = (6S)-5,6,7,8-tetrahydrofolyl-(gamma-L-Glu)(n+1) + ADP + phosphate + H(+) [RHEA:10580]
